A KEGG organism pathway
Organism: Staphylococcus nepalensis (Prokaryotes > Bacteria > Bacilli > Staphylococcus)
Projected from a reference pathway through KEGG orthologs, so not all of it need apply to this organism.

Reactions
* L-Tyrosine <=> 3-(4-Hydroxyphenyl)pyruvate. L-Tyrosine + 2-Oxoglutarate <=> 3-(4-Hydroxyphenyl)pyruvate + L-Glutamate (R00734, EC 2.6.1.9). Catalysed by histidinol-phosphate aminotransferase: BJD96_02510, BJD96_11250.
* Succinate semialdehyde => Succinate. Succinate semialdehyde + NAD+ + H2O <=> Succinate + NADH + H+ (R00713, EC 1.2.1.16). Catalysed by succinate-semialdehyde dehydrogenase / glutarate-semialdehyde dehydrogenase: gabD (BJD96_01375).
* Succinate semialdehyde => Succinate. Succinate semialdehyde + NADP+ + H2O <=> Succinate + NADPH + H+ (R00714, EC 1.2.1.16, 1.2.1.79). Catalysed by succinate-semialdehyde dehydrogenase / glutarate-semialdehyde dehydrogenase: gabD.
* 3,4-Dihydroxyphenylethyleneglycol <=> 3,4-Dihydroxymandelaldehyde. 3,4-Dihydroxyphenylethyleneglycol + NAD+ <=> 3,4-Dihydroxymandelaldehyde + NADH + H+ (R04880, EC 1.1.1.1). Catalysed by S-(hydroxymethyl)glutathione dehydrogenase / alcohol dehydrogenase: BJD96_07430.

Name of this pathway: Tyrosine metabolism - Staphylococcus nepalensis
KEGG pathway snl00350
Class: Metabolism > Amino acid metabolism
